Tricarboxylic acid cycle in Marmota monax

Class: Carbohydrate metabolism. Proteins placed by automatic annotation (unreviewed entries).

Sub-pathway: isocitrate from oxaloacetate
Step 1 of 2: citrate synthase (unknown stereospecificity) (EC 2.3.3.16); citrate (Si)-synthase (EC 2.3.3.1). Genes: MONAX_5E041000 (A0A5E4AVD7)
  oxaloacetate + acetyl-CoA + H2O = citrate + CoA + H(+) [RHEA:16845]
Step 2 of 2: aconitate hydratase (EC 4.2.1.3). Genes: MONAX_5E007911 (A0A5E4AJ88)
  citrate = D-threo-isocitrate [RHEA:10336]

Sub-pathway: succinyl-CoA from 2-oxoglutarate (dehydrogenase route)
Step 1 of 1: dihydrolipoyllysine-residue succinyltransferase (EC 2.3.1.61). Genes: MONAX_5E036688 (A0A5E4B0B9)
  N(6)-[(R)-dihydrolipoyl]-L-lysyl-[protein] + succinyl-CoA = N(6)-[(R)-S(8)-succinyldihydrolipoyl]-L-lysyl-[protein] + CoA [RHEA:15213]

Sub-pathway: succinate from succinyl-CoA (ligase route)
Step 1 of 1: succinate--CoA ligase (ADP-forming) (EC 6.2.1.5). Genes: MONAX_5E047647 (A0A5E4AJS0)
  succinate + ATP + CoA = succinyl-CoA + ADP + phosphate [RHEA:17661]
Step 1 of 1: succinate--CoA ligase (GDP-forming) (EC 6.2.1.4). Genes: MONAX_5E034850 (A0A5E4CNH1)
  GTP + succinate + CoA = succinyl-CoA + GDP + phosphate [RHEA:22120]

Sub-pathway: fumarate from succinate (eukaryal route)
Step 1 of 1: succinate dehydrogenase (EC 1.3.5.1). Genes: MONAX_5E030624 (A0A5E4A0E2)
  a quinone + succinate = fumarate + a quinol [RHEA:40523]
  (R)-malate + a quinone = enol-oxaloacetate + a quinol [RHEA:79827]
  (S)-malate + a quinone = enol-oxaloacetate + a quinol [RHEA:79831]
Step 1 of 1: succinate dehydrogenase (EC 1.3.5.1). Genes: MONAX_5E003804 (A0A5E4C661)
  a quinone + succinate = fumarate + a quinol [RHEA:40523]
  (S)-malate + a quinone = enol-oxaloacetate + a quinol [RHEA:79831]
  (R)-malate + a quinone = enol-oxaloacetate + a quinol [RHEA:79827]
  a ubiquinone + succinate = a ubiquinol + fumarate [RHEA:13713]

Sub-pathway: (S)-malate from fumarate
Step 1 of 1: fumarate hydratase (EC 4.2.1.2). Genes: MONAX_5E004796 (A0A5E4BR12)
  (S)-malate = fumarate + H2O [RHEA:12460]

Not placed at a step:
Other members. Genes: MONAX_5E034850 (A0A5E4CNG4), MONAX_5E034882 (A0A5E4D771), MONAX_5E026253 (A0A5E4DA45)
